# Mapkapk2
Organism: Rattus norvegicus (translated from human by orthology)
Modification: phosphorylation
Evidence: text mining, prediction, high-throughput screens or automatic expansion of pathway diagrams; not curated as such by hand; the effect may be indirect

Proteins and sites reported downstream:
1. Elavl1: Thr118 [REACH; PMID 27215284]
2. Hspb1: Ser90 [Sparser; PMID 25257914]
3. Limk1: Thr508 [RLIMS-P; PMID 21297993]
4. Ncf1: Ser329 [Sparser; PMID 30483268]
5. Tsc2: Thr1423 [REACH, Sparser; PMID 26844273]; Thr1466 [REACH, Sparser; PMID 26844273]